IMP biosynthesis via salvage pathway in Mycobacterium pseudokansasii

Class: Purine metabolism. Proteins placed by automatic annotation (unreviewed entries).

Sub-pathway: IMP from hypoxanthine
Step 1 of 1: hypoxanthine phosphoribosyltransferase (EC 2.4.2.8). Genes: hpt (LAUMK142_05307, A0A498R284)
  IMP + diphosphate = hypoxanthine + 5-phospho-alpha-D-ribose 1-diphosphate [RHEA:17973]
  GMP + diphosphate = guanine + 5-phospho-alpha-D-ribose 1-diphosphate [RHEA:25424]
